One subsystem of KBase model GCF_000963865.1, a genome-scale metabolic model of Flagellimonas lutaonensis: 20 reactions and 12 genes.
The model file names no subsystems; reactions are grouped by the subsystem or pathway that their identifiers have in BiGG, VMH, KEGG or MetaCyc, so a group may be only a fragment of its pathway.

1. (2S,3S)-3-hydroxy-2-methylbutanoyl-CoA:NAD+ oxidoreductase, EC 1.1.1.178, 1.1.1.35
   NAD + 2-methyl-3-hydroxy-butyryl-CoA ⇌ NADH + H+ + 2-Methylacetoacetyl-CoA  (cytosol)
   Genes: VC82_RS00445

2. acetyl-CoA:propanoyl-CoA 2-C-acetyltransferase, EC 2.3.1.16, 2.3.1.9
   Acetyl-CoA + Propionyl-CoA ⇌ CoA + 2-Methylacetoacetyl-CoA  (cytosol)
   Genes: VC82_RS00450

3. 2-methylpropanoyl-CoA:enzyme N6-(dihydrolipoyl)lysine S-(2-methylpropanoyl)transferase, EC 2.3.1.168
   Dihydrolipoamide + Isobutyryl-CoA ⇌ CoA + S-(2-Methylpropionyl)-dihydrolipoamide  (cytosol)
   Genes: VC82_RS11440

4. rxn07431, EC 1.2.4.4
   Lipoamide + 2-Methyl-1-hydroxypropyl-TPP ⇌ TPP + S-(2-Methylpropionyl)-dihydrolipoamide  (cytosol)
   Genes: VC82_RS14090 and VC82_RS14345

5. rxn07434, EC 1.2.4.4
   TPP + H+ + 3MOP → CO2 + 2-Methyl-1-hydroxybutyl-TPP  (cytosol)
   Genes: VC82_RS14090 and VC82_RS14345

6. rxn07435, EC 1.2.4.4
   Lipoamide + 2-Methyl-1-hydroxybutyl-TPP ⇌ TPP + S-(2-Methylbutanoyl)-dihydrolipoamide-E  (cytosol)
   Genes: VC82_RS14090 and VC82_RS14345

7. rxn07433, EC 1.2.4.4
   Lipoamide + 3-Methyl-1-hydroxybutyl-TPP ⇌ TPP + S-(3-Methylbutanoyl)-dihydrolipoamide-E  (cytosol)
   Genes: VC82_RS14345 and VC82_RS14090

8. rxn07430, EC 1.2.4.4
   TPP + H+ + 3-Methyl-2-oxobutanoate → CO2 + 2-Methyl-1-hydroxypropyl-TPP  (cytosol)
   Genes: VC82_RS14090 and VC82_RS14345

9. rxn07432, EC 1.2.4.4
   TPP + H+ + 4MOP ⇌ CO2 + 3-Methyl-1-hydroxybutyl-TPP  (cytosol)
   Genes: VC82_RS14090 and VC82_RS14345

10. 3-methylbutanoyl-CoA:enzyme N6-(dihydrolipoyl)lysine S-(3-methylbutanoyl)transferase, EC 2.3.1.168
   Dihydrolipoamide + Isovaleryl-CoA ⇌ CoA + S-(3-Methylbutanoyl)-dihydrolipoamide-E  (cytosol)
   Genes: VC82_RS11440

11. (S)-2-methylbutanoyl-CoA:enzyme N6-(dihydrolipoyl)lysine S-(2-methylbutanoyl)transferase, EC 2.3.1.168
   Dihydrolipoamide + 2-Methylbutyryl-CoA ⇌ CoA + S-(2-Methylbutanoyl)-dihydrolipoamide-E  (cytosol)
   Genes: VC82_RS11440

12. (S)-3-Hydroxy-3-methylglutaryl-CoA hydro-lyase (trans-3-methylglutaconyl-CoA-forming), EC 4.2.1.18
   HMG-CoA ⇌ H2O + 3-Methylglutaconyl-CoA  (cytosol)
   Genes: VC82_RS06255

13. 3-Methylcrotonoyl-CoA:carbon-dioxide ligase (ADP-forming), EC 6.4.1.4
   ATP + H2CO3 + Dimethylacryloyl-CoA ⇌ ADP + Phosphate + H+ + 3-Methylglutaconyl-CoA  (cytosol)
   Genes: VC82_RS13060

14. L-Isoleucine:2-oxoglutarate aminotransferase, EC 2.6.1.42
   2-Oxoglutarate + L-Isoleucine ⇌ L-Glutamate + 3MOP  (cytosol)
   Genes: VC82_RS02460

15. L-Valine:2-oxoglutarate aminotransferase, EC 2.6.1.42, 2.6.1.6
   2-Oxoglutarate + L-Valine ⇌ L-Glutamate + 3-Methyl-2-oxobutanoate  (cytosol)
   Genes: VC82_RS02460

16. L-Leucine:2-oxoglutarate aminotransferase, EC 2.6.1.42, 2.6.1.6, 2.6.1.67
   2-Oxoglutarate + L-Leucine ⇌ L-Glutamate + 4MOP  (cytosol)
   Genes: VC82_RS02460

17. (S)-3-Hydroxyisobutyryl-CoA hydro-lyase, EC 4.2.1.17
   H2O + Methacrylyl-CoA ⇌ (S)-3-Hydroxyisobutyryl-CoA  (cytosol)
   Genes: VC82_RS07475

18. (2S,3S)-3-Hydroxy-2-methylbutanoyl-CoA hydro-liase, EC 4.2.1.17
   2-methyl-3-hydroxy-butyryl-CoA ⇌ H2O + Tiglyl-CoA  (cytosol)
   Genes: VC82_RS07475 or VC82_RS00445

19. (R)-Methylmalonyl-CoA CoA-carbonylmutase, EC 5.4.99.2
   L-methylmalonyl-CoA ⇌ Succinyl-CoA  (cytosol)
   Genes: VC82_RS01215 and VC82_RS02525 and VC82_RS07910

20. 3-Methylbutanoyl-CoA:(acceptor) 2,3-oxidoreductase, EC 1.3.8.4, 1.3.99.10, 1.3.99.3
   FADH2 + Dimethylacryloyl-CoA → FAD + H+ + Isovaleryl-CoA  (cytosol)

Subsystem: Valine, leucine and isoleucine degradation